Nitrate reduction (assimilation) in Venustampulla echinocandica

Class: Nitrogen metabolism. Proteins placed by automatic annotation (unreviewed entries).

Member: nitrite reductase [NAD(P)H] (EC 1.7.1.4); nitrite reductase (NADH) (EC 1.7.1.15). Genes: BP5553_02030 (A0A370U2Q8)
  NH4(+) + 3 NAD(+) + 2 H2O = nitrite + 3 NADH + 5 H(+) [RHEA:24628]
  NH4(+) + 3 NADP(+) + 2 H2O = nitrite + 3 NADPH + 5 H(+) [RHEA:24632]
